IgSF CAM signaling - Babylonia areolata (ivory shell)
KEGG pathway barl04517
Organism: Babylonia areolata (ivory shell) (Eukaryotes > Animals > other Protostomes > Mollusks)
Projected from a reference pathway through KEGG orthologs, so not all of it need apply to this organism.
Only part of this genome's gene assignments is listed here.

Interactions and regulation (reference wiring, genes placed by orthology):
143284534 [UNC5] inhibits 143298669 [KDR].
143281026 [CDC42]/143296738 [CDC42] activates 143292606 [BAIAP2].
143289605 [PTPRS] binds 143289605 [PTPRS].
143289605 [PTPRS] activates 143289046 [CASK].
143291697 [NPHS1] binds 143291697 [NPHS1].
143291697 [NPHS1] activates 143298307 [CD2AP] and the complex of 143300174 [PARD6] + 143287422 [PRKCI].
143275564 [RAC1]/143289109 [RAC1]/143289222 [RAC1] indirectly activates 143288363 [PXN] and 143301629 [MYLK].
143275564 [RAC1]/143289109 [RAC1]/143289222 [RAC1] activates 143282829 [RDX] and 143281163 [ACTN1_4].
143292635 [PRKCB] indirectly activates 143282775 [JNK] and 143288464 [ERK].
143280424 [FYN] activates 143292166 [PRKCQ]/143292167 [PRKCQ] by phosphorylation.
143297709 [AF6] activates 143294830 [SSX2IP], 143281163 [ACTN1_4], 143286727 [VCL] and 143281026 [CDC42]/143296738 [CDC42].
143281026 [CDC42]/143296738 [CDC42] indirectly activates 143282139 [IQGAP1].
143302127 [PIK3CA_B_D] indirectly activates 143276233 [PDPK1].

Genes:
143301629: myosin-light-chain kinase [K00907; EC 2.7.11.18]
143302127: phosphatidylinositol 4,5-bisphosphate 3-kinase catalytic subunit alpha isoform-like [K00922; EC 2.7.1.153]
143277549: glycogen synthase kinase 3 beta [K03083; EC 2.7.11.26]
143291544: fibroblast growth factor receptor 1 [K04362; EC 2.7.10.1]
143288464: mitogen-activated protein kinase 1/3 [K04371; EC 2.7.11.24]
143275564: ras-related C3 botulinum toxin substrate 2-like [K04392]
143289109: ras-related C3 botulinum toxin substrate 1-like [K04392]
143289222: ras-related C3 botulinum toxin substrate 2-like [K04392]
143281026: cdc42 homolog [K04393]
143296738: cell division control protein 42 homolog [K04393]
143282775: mitogen-activated protein kinase 8/9/10 (c-Jun N-terminal kinase) [K04440; EC 2.7.11.24]
143291706: amyloid beta A4 protein [K04520]
143286422: potassium voltage-gated channel subfamily A member 1-like [K04874]
143300963: potassium voltage-gated channel subfamily A member 1-like [K04874]
143285927: short transient receptor potential channel 7-like [K04969]
143287458: short transient receptor potential channel 7-like isoform X1 [K04969]
143298669: kinase insert domain protein receptor [K05098; EC 2.7.10.1]
143292606: BAI1-associated protein 2 [K05627]
143284898: atrophin-1 interacting protein 1 [K05629]
143281163: alpha-actinin, sarcomeric-like isoform X1 [K05699]
143286727: vinculin [K05700]
143297709: afadin-like [K05702]
143280424: tyrosine-protein kinase Src-2-like isoform X1 [K05703; EC 2.7.10.2]
143296160: p21-activated kinase 5 [K05736; EC 2.7.11.1]
143275941: actin-related protein 2/3 complex subunit 5-B-like [K05754]
143274994: actin related protein 2/3 complex, subunit 3 [K05756]
143281326: actin-related protein 2/3 complex subunit 1A-like isoform X1 [K05757]
143295955: actin related protein 2/3 complex, subunit 2 [K05758]
143288363: paxillin [K05760]
143282829: radixin [K05762]
143289069: tyrosine-protein kinase Lyn [K05854; EC 2.7.10.2]
143287422: atypical protein kinase C iota type [K06069; EC 2.7.11.13]
143294830: synovial sarcoma, X breakpoint 2 interacting protein [K06085]
143300174: partitioning defective protein 6 [K06093]
143279854: multiple PDZ domain protein [K06095]
143289046: calcium/calmodulin-dependent serine protein kinase [K06103; EC 2.7.11.1]
143280888: spectrin beta chain, non-erythrocytic 5-like [K06115]
143276233: 3-phosphoinositide dependent protein kinase-1 [K06276; EC 2.7.11.1]
143276860: integrin beta 2 [K06464]
143293552: integrin alpha 4 [K06483]
143289605: receptor-type tyrosine-protein phosphatase S [K06778; EC 3.1.3.48]
143293535: slit 2 [K06839]
143286005: tubulin beta chain-like [K07375]
143289908: tubulin beta chain-like [K07375]
143295044: tubulin beta-2 chain-like [K07375]
143300500: tubulin beta chain-like [K07375]
143294902: neuroligin-4, X-linked-like [K07378]
143284534: netrin receptor unc-5 [K07521]
143281141: dynein light chain LC8-type [K10418]
143290909: myosin regulatory light chain 12A-like [K12757]
143298307: CD2-associated protein [K13738]
143282139: Ras GTPase-activating-like protein IQGAP1 [K16848]
143292166: novel protein kinase C theta type [K18052; EC 2.7.11.13]
143292167: putative serine/threonine-protein kinase DDB_G0277449 [K18052; EC 2.7.11.13]
143301082: actin-related protein 3-A [K18584]
143290777: peripheral myelin protein 22 [K19289]
143292635: classical protein kinase C beta type [K19662; EC 2.7.11.13]
143284617: glutamate receptor-interacting protein [K20251]
143280169: band 4.1-like protein 1/2/3 [K23961]
143291697: nephrin-like [K24496]
